Organism: Pseudobutyrivibrio xylanivorans DSM 14809. Proteins placed by automatic annotation (unreviewed entries).

Sub-pathway: L-threonine from L-aspartate
Step 1 of 5: aspartate kinase (EC 2.7.2.4). Genes: SAMN02745725_01657 (A0A1M6G6Z0)
  L-aspartate + ATP = 4-phospho-L-aspartate + ADP [RHEA:23776]
Step 3 of 5: homoserine dehydrogenase (EC 1.1.1.3). Genes: SAMN02745725_01350 (A0A1M6F1Z1)
  L-homoserine + NADP(+) = L-aspartate 4-semialdehyde + NADPH + H(+) [RHEA:15761]

Pathway: L-threonine biosynthesis (amino-acid biosynthesis) in Pseudobutyrivibrio xylanivorans DSM 14809.
